Spermidine biosynthesis in Lachnospira multipara

Class: Amine and polyamine biosynthesis. Proteins placed by automatic annotation (unreviewed entries).

Sub-pathway: spermidine from putrescine
Step 1 of 1: spermidine synthase (EC 2.5.1.16). Genes: speE (SAMN05216537_11726, A0A1H5WP73)
  S-adenosyl 3-(methylsulfanyl)propylamine + putrescine = S-methyl-5'-thioadenosine + spermidine + H(+) [RHEA:12721]
